Organism: Arabidopsis thaliana
Source: PlantRegMap
Method: promoter scan with the factor's binding motif, no further support

Genes with the motif in their promoter (343):
TCP3 PDV2 AT3G16680 AT2G22720 AT3G62710 EGL3 AT5G40382 AT3G20460 EBS CRK24 AT5G60270 AT3G06270 CEL5 AT5G25330 AT3G20395 MAA3 AT1G63820 AT5G09390 AT1G13940 AT2G33010 AVA-P4 CYP709B3 AT5G22780 AT5G42610 AT2G47440
LCR80 AT1G36240 ALMT12 CYP704B1 WNK4 TTN1 AT1G34046 ECT6 AT2G20465 TBL39 AT1G63830 AT5G26990 AT3G63340 HCF164 RALFL30 ARP1 NFU4 AT4G23670 AT1G29540 AT5G64170 AT2G17695 ARABIDILLO-1 AT5G07572 VPS2.3 AT4G11211
AT2G46540 GRV2 AT5G42470 AGL76 AT3G48275 AT3G50925 SPL4 TPR3 AT4G34272 AT5G25790 AT3G28820 CID12 AT1G69990 IMS2 AT4G30500 SCL30 TADA ABC1 AT4G09970 AT2G36560 AT5G60553 HMG AT5G48020 NUDX15 AT5G46010
AT3G24700 TRXF1 AT3G26890 AT3G19310 AT2G26520 AT4G12710 AT4G17590 AT5G59950 AT1G70880 AT1G06890 AT5G47660 MEE9 AT2G38090 CPSRP54 AT1G66530 BUBR1 AT1G11710 AT3G14600 AT3G26920 ATG8H MYB87 AT4G10280 GAPC1 emb1129 LSM3A
CPR1 CYP715A1 AT4G26210 AT4G23330 HB22 ARA6 AT5G38320 AT1G78460 ERF104 GILT AT1G21370 AT1G03960 RCAR3 RAP AT3G54740 AT1G17150 NPC2 AT1G29530 MYB53 AT3G54060 AT3G61947 GH9B16 AT5G48590 ATS3 AT5G35375
CRF4 PUP9 cPT8 AT4G11440 AT1G28890 RCF3 AT1G33890 AT1G68570 WRKY3 GLY3 EMB3101 AT5G23405 AT4G27700 AT3G58300 AT5G62510 AT4G09965 AT1G67340 AT5G09380 PGRL1B OST1 AT1G09310 AT1G21738 AT1G21090 AT5G41685 AT5G28620
AT3G26910 AT1G72410 AT5G47700 AT5G26220 NDC1 SCPL45 AT5G16590 EEL AT1G53930 AT1G55045 GLR2 BPM2 NFD3 CRF3 AT5G08750 AT1G69510 LCR61 AT4G28740 AT3G48770 AT3G13630 AT5G65180 CXIP4 PP2-A13 AT5G12400 BGLU29
AT2G25970 AT1G68860 NET1A AT1G07580 AT4G23680 GSL12 AT2G01913 AT5G24650 alpha-ADR BRCA2(IV) STK APRR4 AT5G09240 AT4G19865 AT5G60840 AT5G54370 AT1G70770 AT3G50695 AT3G02740 AT1G23150 AT1G33811 AT4G34280 AT4G02325 AT2G41178 MIR845b
AT2G13295 AT3G44510 MTA NUDT7 AT4G04670 TUB1 AT2G01680 AT5G47710 AT3G61950 AT3G45420 AT2G25697 XT1 AT2G28220 AT5G43400 EMB2743 AT4G32670 AT4G02360 MIPS2 AT3G58035 AT1G11820 AT5G42905 AT5G59945 AT5G20370 ABCB1 AT3G23930
CSLD4 AT3G20490 PIMT1 AT4G02830 AT4G10440 AT5G23700 AT1G71530 PDCB1 AT4G19570 AT4G34270 AT5G61100 AT1G28800 AGO10 UGT85A7 AT1G46840 RGTB1 AT1G23149 AT5G28780 AT3G01430 AT5G10110 AT1G68700 AT5G45475 AT2G26500 AT5G45500 CID11
AT1G70550 AT5G44730 FIE AT5G39960 AT3G21950 AT2G20595 PHB ALY1 VAMP723 AT5G46550 NCED3 LBD35 AT4G20310 AT1G11940 AT5G07800 CAM5 SCRL23 NAC069 AT5G61140 SYP41 AT1G64870 SFH12 AT1G22730 RPB5D RS2Z33
AT1G29600 AT3G54120 LHCA3 ETP2 AT4G35840 SCI1 WRKY8 AT4G29360 AT1G58050 ERF38 BGLU25 ZIGA4 OXA1L AT3G60750 FZR2 AT2G26882 AT1G22720 AT2G39725 AT3G06200 AT5G28781 TCP14 AT1G60400 AT5G25310 AT5G15400 AT3G49796
AT1G53980 AT2G42080 CEL2 emb1427 AT2G47320 AT5G01445 EMB2247 UGT75B2 AT5G12220 RABA5a TPPI AT1G29570 CYP89A9 GATA6 AT3G61720 AT2G15460 RGF5 RIN3 AT4G01455 AGO5 AT4G11100 SCRL26 AT3G14280 AT2G28920 AT3G12760
AT1G24610 AT1G51550 EHD1 AT4G29103 CPK28 AT5G64180 ECT5 AT5G49540 AT1G14890 RHC2A AT4G37550 AT2G41820 AT4G27585 SNL4 AT2G15450 AT1G80810 CS26 LpxA

Regulon: GT2 targets
Transcription factor gene: AT1G76890
Family: Trihelix
Product: Duplicated homeodomain-like superfamily protein
